Tetrahydrofolate biosynthesis in Caligus clemensi

Class: Cofactor biosynthesis. Proteins placed by automatic annotation (unreviewed entries).

Sub-pathway: 5,6,7,8-tetrahydrofolate from 7,8-dihydrofolate
Step 1 of 1: dihydrofolate reductase (EC 1.5.1.3). Genes: DYR (C1C2C0)
  (6S)-5,6,7,8-tetrahydrofolate + NADP(+) = 7,8-dihydrofolate + NADPH + H(+) [RHEA:15009]
